Glycine and Serine Metabolism in Sinorhizobium meliloti 1021
Subsystem of EMBL GEMs Sinorhizobium meliloti 1021, a genome-scale metabolic model of Sinorhizobium meliloti 1021. It holds 12 reactions and 17 genes.
The model file names no subsystems; reactions are grouped by the subsystem or pathway that their identifiers have in BiGG, VMH, KEGG or MetaCyc, so a group may be only a fragment of its pathway.

- L-Alanine + Glyoxylate ⇌ Glycine + Pyruvate in the cytosol. Alanine glyoxylate aminotransferase  irreversible (EC 2.6.1.44), encoded by NP_437517.1.
- L-Serine + 5,6,7,8-Tetrahydrofolate ⇌ Glycine + H2O + 5,10-Methylenetetrahydrofolate in the cytosol. Glycine hydroxymethyltransferase, reversible (EC 2.1.2.1), encoded by NP_385314.1 or NP_436409.1.
- Acetyl-CoA + Glycine ⇌ L-2-Amino-3-oxobutanoate + CoA in the cytosol. Glycine C-acetyltransferase (EC 2.3.1.37), encoded by NP_384682.1 or NP_386422.1.
- NADP+ + D-Serine ⇌ 2-Aminomalonate semialdehyde + H+ + NADPH in the cytosol. D-serine dehydrogenase, encoded by NP_435419.1.
- NADP+ + L-Serine ⇌ 2-Aminomalonate semialdehyde + H+ + NADPH in the cytosol. L-serine dehydrogenase (EC 1.1.1.276), encoded by NP_435419.1.
- ATP + (R)-Glycerate → D-Glycerate 2-phosphate + ADP + H+ in the cytosol. Glycerate kinase (EC 2.7.1.31), encoded by NP_437925.1.
- 3-Phospho-D-glycerate + NAD+ → 3-Phosphohydroxypyruvate + H+ + NADH in the cytosol. Phosphoglycerate dehydrogenase (EC 1.1.1.95), encoded by NP_384366.1 or NP_386340.1 or NP_386663.1 or NP_386836.1 or NP_436410.1.
- 3-Phosphohydroxypyruvate + L-Glutamate → 2-Oxoglutarate + O-Phospho-L-serine in the cytosol. Phosphoserine transaminase (EC 2.6.1.52), encoded by NP_386837.1.
- H2O + O-Phospho-L-serine → Phosphate + L-Serine in the cytosol. Phosphoserine phosphatase (L-serine) (EC 3.1.3.3), encoded by NP_386225.1.
- L-Serine → Ammonium + Pyruvate in the cytosol. L-serine deaminase (EC 4.3.1.19), encoded by NP_385514.1 or NP_436276.1.
- D-Serine → Ammonium + Pyruvate in the cytosol. D-serine deaminase (EC 4.3.1.18), encoded by NP_385514.1.
- NAD+ + L-Threonine → L-2-Amino-3-oxobutanoate + H+ + NADH in the cytosol. L-threonine dehydrogenase (EC 1.1.1.103), encoded by NP_386421.1.